IMP biosynthesis via salvage pathway in Thermodesulfobacterium commune DSM 2178

Class: Purine metabolism. Proteins placed by automatic annotation (unreviewed entries).

Sub-pathway: IMP from hypoxanthine
Step 1 of 1: hypoxanthine phosphoribosyltransferase (EC 2.4.2.8). Genes: HL41_02000 (A0A075WQU3)
  GMP + diphosphate = guanine + 5-phospho-alpha-D-ribose 1-diphosphate [RHEA:25424]
  IMP + diphosphate = hypoxanthine + 5-phospho-alpha-D-ribose 1-diphosphate [RHEA:17973]
